Organism: Thiohalobacter thiocyanaticus FOKN1, genome GCF_002356355.1 (Gammaproteobacteria); 1 of 12 orthologous groups of one pathway present.

- TadD, Flp/Tad pilus assembly pilotin TadD, contains TPR repeats (COG5010): CFK21_RS02355 (WP_096364366.1, 323 aa), CFK21_RS03870 (WP_096364940.1, 655 aa), CFK21_RS03875 (WP_096364942.1, 604 aa), CFK21_RS03880 (WP_096364944.1, 866 aa), CFK21_RS11430 (WP_172844297.1, 920 aa)
Not found in this genome: CpaA (COG4960), CpaB (COG3745), CpaC (COG4964), CpaE (COG4963), CpaF (COG4962), Flp (COG3847), RcpB (COG6008), TadB (COG4965), TadC (COG2064), TadE (COG4961), TadF (COG6007)

Pathway or system: Flp/Tad pili.
